Caprolactam degradation - Photobacterium profundum
KEGG pathway ppr00930
Organism: Photobacterium profundum (Prokaryotes > Bacteria > other Gammaproteobacteria > Photobacterium)
The steps and any description are KEGG's general ones. This genome's genes are matched to them by orthology.
Class: Metabolism > Xenobiotics biodegradation and metabolism

Reactions
* 5-Carboxy-2-pentenoyl-CoA => (3S)-3-Hydroxyadipyl-CoA. 5-Carboxy-2-pentenoyl-CoA + H2O <=> (3S)-3-Hydroxyadipyl-CoA (R06942, EC 4.2.1.17). Catalysed by 3-hydroxyacyl-CoA dehydrogenase / enoyl-CoA hydratase / 3-hydroxybutyryl-CoA epimerase: C2886 (PBPRA0962); 3-hydroxyacyl-CoA dehydrogenase / enoyl-CoA hydratase / 3-hydroxybutyryl-CoA epimerase / enoyl-CoA isomerase: C4793 (PBPRA0064).
* (3S)-3-Hydroxyadipyl-CoA => 3-Oxoadipyl-CoA. (3S)-3-Hydroxyadipyl-CoA + NAD+ <=> 3-Oxoadipyl-CoA + NADH + H+ (R06941, EC 1.1.1.35). Catalysed by 3-hydroxyacyl-CoA dehydrogenase / enoyl-CoA hydratase / 3-hydroxybutyryl-CoA epimerase: C2886; 3-hydroxyacyl-CoA dehydrogenase / enoyl-CoA hydratase / 3-hydroxybutyryl-CoA epimerase / enoyl-CoA isomerase: C4793.
